# Pentose and glucuronate interconversions - Mycolicibacterium celeriflavum
KEGG pathway mcee00040
Organism: Mycolicibacterium celeriflavum (Prokaryotes > Bacteria > Actinomycetota > Mycolicibacterium)
Derived from the reference map by orthology, which does not show that the pathway is active here.
Only part of this genome's gene assignments is listed here.
Class: Metabolism > Carbohydrate metabolism

## Reactions
  UDP-glucose <=> UDP-glucuronate. UDP-glucose + H2O + 2 NAD+ <=> UDP-glucuronate + 2 NADH + 2 H+ (R00286, EC 1.1.1.22). Catalysed by UDPglucose 6-dehydrogenase: ugd (MCEL_20610), MCEL_29040.
  D-Glucose 1-phosphate => UDP-glucose. UTP + D-Glucose 1-phosphate <=> Diphosphate + UDP-glucose (R00289, EC 2.7.7.9). Catalysed by UTP--glucose-1-phosphate uridylyltransferase: MCEL_35580, galU (MCEL_42450).
  D-Ribulose 5-phosphate <=> D-Xylulose 5-phosphate (R01529, EC 5.1.3.1). Catalysed by ribulose-phosphate 3-epimerase: rpe (MCEL_11540).
